One subsystem of EMBL GEMs Haloglycomyces albus DSM 45210, a genome-scale metabolic model of Haloglycomyces albus DSM 45210: 61 reactions and 44 genes.
The model file names no subsystems; reactions are grouped by the subsystem or pathway that their identifiers have in BiGG, VMH, KEGG or MetaCyc, so a group may be only a fragment of its pathway.

- H+ [extracellular space] + 2-Phosphoglycolate [extracellular space] <=> 2-Phosphoglycolate [cytosol] + H+ [cytosol]. 2 Phosphoglycolate transport inout via proton symport, no gene assigned.
- 5-Methylthio-D-ribose [extracellular space] + H+ [extracellular space] <=> 5-Methylthio-D-ribose [cytosol] + H+ [cytosol]. 5 Methylthio D ribose transport inout via proton symport, no gene assigned.
- L Arabinitol [extracellular space] <=> L Arabinitol [cytosol]. L arabinitol transport via passive diffusion, no gene assigned.
- Phosphoenolpyruvate [cytosol] + N-Acetyl-D-glucosamine [extracellular space] => N-Acetyl-D-glucosamine 6-phosphate [cytosol] + Pyruvate [cytosol]. N-Acetyl-D-glucosamine transport via PEP:Pyr PTS, encoded by WP_025272811.1 and WP_035534356.1 and WP_051462724.1.
- Acetyl-cystine-bimane [cytosol] <=> Acetyl-cystine-bimane [extracellular space]. ACYSBMNt, no gene assigned.
- L-Arabinose [extracellular space] + H+ [extracellular space] <=> L-Arabinose [cytosol] + H+ [cytosol]. L-arabinose transport via proton symport, encoded by WP_025274749.1.
- L-Aspartate [extracellular space] + H+ [extracellular space] <=> L-Aspartate [cytosol] + H+ [cytosol]. L aspartate reversible transport via proton symport, encoded by WP_025273231.1.
- Bimane [cytosol] <=> Bimane [extracellular space]. BMNt, no gene assigned.
- ATP [cytosol] + Calcium [cytosol] + H2O [cytosol] => ADP [cytosol] + H+ [cytosol] + Phosphate [cytosol] + Calcium [extracellular space]. Calcium efflux  via ABC system (EC 3.6.3, 3.6.3.8), encoded by WP_051463059.1.
- Calcium [cytosol] + H+ [extracellular space] <=> H+ [cytosol] + Calcium [extracellular space]. Calcium transport inout via proton antiporter, no gene assigned.
- ATP [cytosol] + H2O [cytosol] + Cellulose (n=6 repeating units) [extracellular space] => ADP [cytosol] + H+ [cytosol] + Phosphate [cytosol] + Cellulose (n=6 repeating units) [cytosol]. Oligo-cellulose (6) transport via ABC system, no gene assigned.
- H+ [cytosol] + 2 Chloride [extracellular space] <=> 2 Chloride [cytosol] + H+ [extracellular space]. Chloride transport via proton antiport (2:1) (periplasm), no gene assigned.
- Co2+ [cytosol] <=> Co2+ [extracellular space]. Cobalt (Co+2) transport via diffusion (extracellular to cytoplasm), no gene assigned.
- D-Alanine [extracellular space] + H+ [extracellular space] <=> D-Alanine [cytosol] + H+ [cytosol]. D-alanine transport via proton symport, encoded by WP_025272773.1 or WP_025273431.1.
- H+ [extracellular space] + D-Serine [extracellular space] <=> H+ [cytosol] + D-Serine [cytosol]. D-serine transport via proton symport, encoded by WP_025272773.1.
- ATP [cytosol] + H2O [cytosol] + Fe2+ [extracellular space] => ADP [cytosol] + Fe2+ [cytosol] + H+ [cytosol] + Phosphate [cytosol]. Iron (II) transport via ABC system, encoded by WP_025272269.1 or WP_025272428.1.
- ATP [cytosol] + H2O [cytosol] + Fe3+ [extracellular space] => ADP [cytosol] + Fe3+ [cytosol] + H+ [cytosol] + Phosphate [cytosol]. Iron (III) transport via ABC system (EC 3.6.3.30), encoded by WP_025272353.1 and WP_025272354.1 and WP_025273447.1.
- D-Fructose [periplasm] + H+ [periplasm] => D-Fructose [cytosol] + H+ [cytosol]. D-fructose transport in via proton symport (periplasm), encoded by WP_025274565.1.
- Fumarate [extracellular space] + H+ [extracellular space] <=> Fumarate [cytosol] + H+ [cytosol]. Fumarate reversible transport via symport, encoded by WP_025273231.1.
- D-Galactose [extracellular space] + H+ [extracellular space] => D-Galactose [cytosol] + H+ [cytosol]. D galactose transport in via proton symport, encoded by WP_025272677.1.
- D-Glucuronate [extracellular space] + H+ [extracellular space] <=> D-Glucuronate [cytosol] + H+ [cytosol]. D-glucuronate transport via proton symport, reversible, no gene assigned.
- ATP [cytosol] + H2O [cytosol] + L-Glutamate [extracellular space] => ADP [cytosol] + L-Glutamate [cytosol] + H+ [cytosol] + Phosphate [cytosol]. L-glutamate transport via ABC system (EC 3.6.3.21), encoded by WP_025272538.1 and WP_025274592.1.
- L-Glutamate [extracellular space] + H+ [extracellular space] <=> L-Glutamate [cytosol] + H+ [cytosol]. L glutamate transport via proton symport  reversible, encoded by WP_025273231.1.
- ATP [cytosol] + H2O [cytosol] + Beta-1,3/1,4-glucan (Barley, n=6, Glc beta1->3,4 Glc) [extracellular space] => ADP [cytosol] + H+ [cytosol] + Phosphate [cytosol] + Beta-1,3/1,4-glucan (Barley, n=6, Glc beta1->3,4 Glc) [cytosol]. Glucan transport via ATP transporter, no gene assigned.
- ATP [cytosol] + H2O [cytosol] + Beta-1,3/1,4-glucan (Barley, n=4, Glc beta1->3,4 Glc) [extracellular space] => ADP [cytosol] + H+ [cytosol] + Phosphate [cytosol] + Beta-1,3/1,4-glucan (Barley, n=4, Glc beta1->3,4 Glc) [cytosol]. Glucan transport via ATP transporter, no gene assigned.
- L-Glutamate [extracellular space] + Sodium [extracellular space] => L-Glutamate [cytosol] + Sodium [cytosol]. Na+/glutamate symport, encoded by WP_025273231.1.
- ATP [cytosol] + H2O [cytosol] + Glycine betaine [extracellular space] => ADP [cytosol] + Glycine betaine [cytosol] + H+ [cytosol] + Phosphate [cytosol]. Glycine betaine transport via ABC system, encoded by WP_025273988.1 and WP_025273989.1 and WP_029767755.1.
- Glycine betaine [extracellular space] + H+ [extracellular space] <=> Glycine betaine [cytosol] + H+ [cytosol]. Glycine betaine transport via proton symport, reversible, no gene assigned.
- Glycerol [extracellular space] => Glycerol [cytosol]. Glycerol transport via uniport (facilitated diffusion), encoded by WP_025274558.1.
- H+ [periplasm] + Hexadecanoate (n-C16:0) [periplasm] => H+ [cytosol] + Hexadecanoate (n-C16:0) [cytosol]. Hexadecanoate transport via proton symport, encoded by WP_084471944.1.
- Indole 3 acetaldehyde [cytosol] <=> Indole 3 acetaldehyde [extracellular space]. Indoleacetaldehyde transport  extracellular, no gene assigned.
- H+ [extracellular space] + Myo-Inositol [extracellular space] <=> H+ [cytosol] + Myo-Inositol [cytosol]. Inositol transport in via proton symport, no gene assigned.
- L-Lactate [cytosol] + H+ [extracellular space] => H+ [cytosol] + L-Lactate [extracellular space]. L LACt3, encoded by WP_025274910.1.
- ATP [cytosol] + H2O [cytosol] + Laminaribiose [extracellular space] => ADP [cytosol] + H+ [cytosol] + Phosphate [cytosol] + Laminaribiose [cytosol]. Laminoribiose transport via ABC-transporter, no gene assigned.
- L-Lysine [cytosol] + H+ [extracellular space] => H+ [cytosol] + L-Lysine [extracellular space]. L lysine transport out via proton antiport reversible, encoded by WP_025274103.1 or WP_084471883.1.
- H+ [extracellular space] + D-Malate [extracellular space] => H+ [cytosol] + D-Malate [cytosol]. D malate transport in via proton symport, no gene assigned.
- H+ [extracellular space] + L-Malate [extracellular space] <=> H+ [cytosol] + L-Malate [cytosol]. L malate reversible transport via proton symport, encoded by WP_025273231.1.
- ATP [cytosol] + H2O [cytosol] + L-Methionine [extracellular space] => ADP [cytosol] + H+ [cytosol] + L-Methionine [cytosol] + Phosphate [cytosol]. L-methionine transport via ABC system, encoded by WP_025272462.1 and WP_025272463.1 and WP_025272464.1.
- ATP [cytosol] + H2O [cytosol] + Magnesium [extracellular space] => ADP [cytosol] + H+ [cytosol] + Magnesium [cytosol] + Phosphate [cytosol]. Magnesium transport via ABC system (EC 3.6.3.2), no gene assigned.
- ATP [cytosol] + H2O [cytosol] + Mn2+ [extracellular space] => ADP [cytosol] + H+ [cytosol] + Mn2+ [cytosol] + Phosphate [cytosol]. Manganese transport via ABC system (EC 3.6.3.35), no gene assigned.
- Sodium [cytosol] + 2 H+ [extracellular space] => 2 H+ [cytosol] + Sodium [extracellular space]. Sodium proton antiporter (H:NA is 2), encoded by WP_051462826.1.
- H+ [periplasm] + Undecaprenyl diphosphate galactose-rhamnose-mannose-abequose-acetyl [cytosol] => H+ [cytosol] + Undecaprenyl diphosphate galactose-rhamnose-mannose-abequose-acetyl [periplasm]. O-antigen unit (O5) translocase, no gene assigned.
- Undecaprenyl diphosphate galactose-rhamnose-mannose-abequose-acetyl [periplasm] => Undecaprenyl diphosphate galactose-rhamnose-mannose-abequose-acetyl [extracellular space]. O-antigen unit (O5) translocase, no gene assigned.
- Phthiocerol dimycocerosate A (Mtb) [cytosol] => Phthiocerol dimycocerosate A (Mtb) [extracellular space]. Pdima translocase, no gene assigned.
- ATP [cytosol] + H2O [cytosol] + Phosphate [extracellular space] => ADP [cytosol] + H+ [cytosol] + 2 Phosphate [cytosol]. Phosphate transport via ABC system (EC 3.6.3.27), encoded by WP_051463048.1.
- ATP [cytosol] + H2O [cytosol] + L-Proline [extracellular space] => ADP [cytosol] + H+ [cytosol] + Phosphate [cytosol] + L-Proline [cytosol]. L-proline transport via ABC system, encoded by WP_025273988.1 and WP_025273989.1 and WP_029767755.1.
- ATP [cytosol] + H2O [cytosol] + D-Ribose [extracellular space] => ADP [cytosol] + H+ [cytosol] + Phosphate [cytosol] + D-Ribose [cytosol]. D-ribose transport via ABC system (EC 3.6.3.17), encoded by WP_025272419.1 and WP_025272420.1 and WP_025272421.1 and WP_025272422.1.
- H+ [extracellular space] + Shikimate [extracellular space] <=> H+ [cytosol] + Shikimate [cytosol]. SKMt2, no gene assigned.
- H+ [extracellular space] + Sulfate [extracellular space] => H+ [cytosol] + Sulfate [cytosol]. Sulfate transport in via proton symport, encoded by WP_025273089.1 or WP_025274705.1.
- H+ [periplasm] + Spermidine [periplasm] => H+ [cytosol] + Spermidine [cytosol]. Spermidine transport in via proton symport, no gene assigned.
- Succinate [cytosol] + L-tartrate [extracellular space] <=> L-tartrate [cytosol] + Succinate [extracellular space]. Tartrate/succinate antiporter, no gene assigned.
- Phosphoenolpyruvate [cytosol] + Trehalose [extracellular space] => Pyruvate [cytosol] + Alpha,alpha'-Trehalose 6-phosphate [cytosol]. Trehalose transport via PEP:Pyr PTS (EC 2.7.1.69), no gene assigned.
- H+ [extracellular space] + L-Tyrosine [extracellular space] <=> H+ [cytosol] + L-Tyrosine [cytosol]. L tyrosine reversible transport via proton symport, no gene assigned.
- Citrate [extracellular space] + H+ [extracellular space] + Zinc [extracellular space] => Citrate [cytosol] + H+ [cytosol] + Zinc [cytosol]. Citrate transport in via Zn complex, no gene assigned.
- Zinc [cytosol] + H+ [extracellular space] + Potassium [extracellular space] => H+ [cytosol] + Potassium [cytosol] + Zinc [extracellular space]. Zinc transport out via antiport, encoded by WP_025272439.1.
- Potassium [cytosol] + Sodium [extracellular space] => Sodium [cytosol] + Potassium [extracellular space]. NAKtr, encoded by WP_025274756.1.
- Potassium [extracellular space] => Potassium [cytosol]. Potassium transport via uniport (facilitated diffusion), encoded by WP_025272577.1.
- ATP [cytosol] + H2O [cytosol] + Cu2+ [extracellular space] => ADP [cytosol] + Cu2+ [cytosol] + H+ [cytosol] + Phosphate [cytosol]. Copper transport via ABC system (EC 3.6.3.4), encoded by WP_025273479.1.
- ATP [cytosol] + Cu2+ [cytosol] + H2O [cytosol] => ADP [cytosol] + H+ [cytosol] + Phosphate [cytosol] + Cu2+ [extracellular space]. Copper export via ATPase (EC 3.6.3.4), encoded by WP_025272694.1 or WP_025272887.1 or WP_025273479.1 or WP_025274892.1.
- H+ [extracellular space] + Nitrite [extracellular space] <=> H+ [cytosol] + Nitrite [cytosol]. Nitrite transport in via proton symport, reversible, encoded by WP_025274403.1.
- Nitrite [cytosol] + Nitrate [extracellular space] => Nitrate [cytosol] + Nitrite [extracellular space]. Nitrate transport in via nitrite antiport, encoded by WP_025274403.1.

Subsystem: Transport